Peptidoglycan biosynthesis in Aliishimia ponticola

Class: Cell wall biogenesis. Proteins placed by automatic annotation (unreviewed entries).

Member: D-alanine--D-alanine ligase (EC 6.3.2.4). Genes: ddl (E4Z66_05710, A0A4V6S244)
  2 D-alanine + ATP = D-alanyl-D-alanine + ADP + phosphate + H(+) [RHEA:11224]
Member: UDP-N-acetylmuramate dehydrogenase (EC 1.3.1.98). Genes: murB (E4Z66_05715, A0A4S4NHA2)
  UDP-N-acetyl-alpha-D-muramate + NADP(+) = UDP-N-acetyl-3-O-(1-carboxyvinyl)-alpha-D-glucosamine + NADPH + H(+) [RHEA:12248]
Member: glutamate racemase (EC 5.1.1.3). Genes: murI (E4Z66_04725, A0A4S4NJD9)
  L-glutamate = D-glutamate [RHEA:12813]
Member: UDP-N-acetylmuramoyl-L-alanine--D-glutamate ligase (EC 6.3.2.9). Genes: murD (E4Z66_05765, A0A4S4NHB1)
  UDP-N-acetyl-alpha-D-muramoyl-L-alanine + D-glutamate + ATP = UDP-N-acetyl-alpha-D-muramoyl-L-alanyl-D-glutamate + ADP + phosphate + H(+) [RHEA:16429]
Member: UDP-N-acetylglucosamine 1-carboxyvinyltransferase (EC 2.5.1.7). Genes: murA (E4Z66_07265, A0A4S4NF21)
  phosphoenolpyruvate + UDP-N-acetyl-alpha-D-glucosamine = UDP-N-acetyl-3-O-(1-carboxyvinyl)-alpha-D-glucosamine + phosphate [RHEA:18681]
Member: UDP-N-acetylmuramate--L-alanine ligase (EC 6.3.2.8). Genes: murC (E4Z66_05745, A0A4S4NS54)
  UDP-N-acetyl-alpha-D-muramate + L-alanine + ATP = UDP-N-acetyl-alpha-D-muramoyl-L-alanine + ADP + phosphate + H(+) [RHEA:23372]
Member: UDP-N-acetylmuramoyl-L-alanyl-D-glutamate--2,6-diaminopimelate ligase (EC 6.3.2.13). Genes: murE (E4Z66_05780, A0A4S4NJX2)
  UDP-N-acetyl-alpha-D-muramoyl-L-alanyl-D-glutamate + meso-2,6-diaminopimelate + ATP = UDP-N-acetyl-alpha-D-muramoyl-L-alanyl-gamma-D-glutamyl-meso-2,6-diaminopimelate + ADP + phosphate + H(+) [RHEA:23676]
Member: peptidoglycan glycosyltransferase (EC 2.4.99.28). Genes: mtgA (E4Z66_17365, A0A4S4N8R3), rodA (E4Z66_15540, A0A4S4N9F4), E4Z66_14010 (A0A4S4NA51), E4Z66_05170 (A0A4S4NH33)
  [GlcNAc-(1->4)-Mur2Ac(oyl-L-Ala-gamma-D-Glu-L-Lys-D-Ala-D-Ala)](n)-di-trans,octa-cis-undecaprenyl diphosphate + beta-D-GlcNAc-(1->4)-Mur2Ac(oyl-L-Ala-gamma-D-Glu-L-Lys-D-Ala-D-Ala)-di-trans,octa-cis-undecaprenyl diphosphate = [GlcNAc-(1->4)-Mur2Ac(oyl-L-Ala-gamma-D-Glu-L-Lys-D-Ala-D-Ala)](n+1)-di-trans,octa-cis-undecaprenyl diphosphate + di-trans,octa-cis-undecaprenyl diphosphate + H(+) [RHEA:23708]
Member: UDP-N-acetylmuramoyl-tripeptide--D-alanyl-D-alanine ligase (EC 6.3.2.10). Genes: murF (E4Z66_05775, A0A4S4NHA6)
  D-alanyl-D-alanine + UDP-N-acetyl-alpha-D-muramoyl-L-alanyl-gamma-D-glutamyl-meso-2,6-diaminopimelate + ATP = UDP-N-acetyl-alpha-D-muramoyl-L-alanyl-gamma-D-glutamyl-meso-2,6-diaminopimeloyl-D-alanyl-D-alanine + ADP + phosphate + H(+) [RHEA:28374]
Member: phospho-N-acetylmuramoyl-pentapeptide-transferase (EC 2.7.8.13). Genes: mraY (E4Z66_05770, A0A4S4NJI7)
  UDP-N-acetyl-alpha-D-muramoyl-L-alanyl-gamma-D-glutamyl-meso-2,6-diaminopimeloyl-D-alanyl-D-alanine + di-trans,octa-cis-undecaprenyl phosphate = di-trans,octa-cis-undecaprenyl diphospho-N-acetyl-alpha-D-muramoyl-L-alanyl-D-glutamyl-meso-2,6-diaminopimeloyl-D-alanyl-D-alanine + UMP [RHEA:28386]
Member: undecaprenyldiphospho-muramoylpentapeptide beta-N-acetylglucosaminyltransferase (EC 2.4.1.227). Genes: murG (E4Z66_05750, A0A4S4NL74)
  di-trans,octa-cis-undecaprenyl diphospho-N-acetyl-alpha-D-muramoyl-L-alanyl-D-glutamyl-meso-2,6-diaminopimeloyl-D-alanyl-D-alanine + UDP-N-acetyl-alpha-D-glucosamine = di-trans,octa-cis-undecaprenyl diphospho-[N-acetyl-alpha-D-glucosaminyl-(1->4)]-N-acetyl-alpha-D-muramoyl-L-alanyl-D-glutamyl-meso-2,6-diaminopimeloyl-D-alanyl-D-alanine + UDP + H(+) [RHEA:31227]
Other members. Genes: E4Z66_16995 (A0A4S4N6J0), E4Z66_16985 (A0A4S4N8J6), E4Z66_15090 (A0A4S4N9T1), E4Z66_06665 (A0A4S4NDC5), E4Z66_11055 (A0A4S4NDC8), E4Z66_02975 (A0A4S4NJU1), murJ (E4Z66_06410, A0A4S4NKB2), E4Z66_04140 (A0A4S4NKF9)
